Glutamate metabolism in Stenotrophomonas chelatiphaga DSM 21508
Subsystem of EMBL GEMs Stenotrophomonas chelatiphaga DSM 21508, a genome-scale metabolic model of Stenotrophomonas chelatiphaga DSM 21508. It holds 4 reactions and 6 genes.
The model file names no subsystems; reactions are grouped by the subsystem or pathway that their identifiers have in BiGG, VMH, KEGG or MetaCyc, so a group may be only a fragment of its pathway.

1. Glutamine synthetase (GLNS), EC 6.3.1.2
   ATP + L-Glutamate + Ammonium -> ADP + L-Glutamine + H+ + Phosphate  (cytosol)
   Genes: WP_057507762.1 or WP_057509241.1

2. Glutamate synthase (NADPH) (GLUSy), EC 1.4.1.13
   2-Oxoglutarate + L-Glutamine + H+ + NADPH -> 2 L-Glutamate + NADP+  (cytosol)
   Genes: WP_057508945.1 and WP_057508946.1

3. Glutamate Decarboxylase (GLUDC), EC 4.1.1.15
   L-Glutamate + H+ -> 4-Aminobutanoate + CO2  (cytosol)
   Genes: WP_057508489.1

4. Glutamate dehydrogenase  NAD (GLUDxi), EC 1.4.1.4
   L-Glutamate + H2O + NAD+ -> 2-Oxoglutarate + H+ + NADH + Ammonium  (cytosol)
   Genes: WP_057507939.1